Organism: Lactuca sativa
Source: MapMan bin assignment (PLAZA 5.0)

Genes assigned to this bin (2):
- Lsat_1_v5_gn_2_82680
- Lsat_1_v5_gn_5_113860

MapMan bin: Chromatin organisation > post-translational histone modification > histone lysine methylation > class-I histone methyltransferase activities > PRC2 histone methylation complex > associated protein factors > PRC2-recruiting factor (TRB)
Identifier: 12.3.3.2.1.2.1
Parent bin: Chromatin organisation > post-translational histone modification > histone lysine methylation > class-I histone methyltransferase activities > PRC2 histone methylation complex > associated protein factors
